DUMP biosynthesis in Janibacter melonis

Class: Pyrimidine metabolism. Proteins placed by automatic annotation (unreviewed entries).

Sub-pathway: dUMP from dCTP
Step 1 of 1: dCTP deaminase (dUMP-forming) (EC 3.5.4.30). Genes: dcd (AWH69_04710, A0A176QCJ5)
  dCTP + 2 H2O = dUMP + NH4(+) + diphosphate [RHEA:19205]

Sub-pathway: dUMP from dCTP (dUTP route)
Step 2 of 2: dUTP diphosphatase (EC 3.6.1.23). Genes: dut (AWH69_11025, A0A176QC49)
  dUTP + H2O = dUMP + diphosphate + H(+) [RHEA:10248]
